# Alanine, aspartate and glutamate metabolism - Brucella melitensis bv. 1 16M
KEGG pathway bme00250
Organism: Brucella melitensis bv. 1 16M (Prokaryotes > Bacteria > Alphaproteobacteria > Brucella)
The steps and any description are KEGG's general ones. This genome's genes are matched to them by orthology.
Class: Metabolism > Amino acid metabolism

GABA (gamma-Aminobutyrate) shunt (module M00027, complete in this genome):
1. L-Glutamate => 4-Aminobutanoate. L-Glutamate <=> 4-Aminobutanoate + CO2 (R00261, EC 4.1.1.15). Catalysed by glutamate decarboxylase: BMEII0910, BMEII0911.
2. 4-Aminobutanoate <=> Succinate semialdehyde. 4-Aminobutanoate + Pyruvate <=> Succinate semialdehyde + L-Alanine (R10178, EC 2.6.1.96). Catalysed by 4-aminobutyrate---pyruvate transaminase: BMEI1757.
3. Succinate semialdehyde => Succinate. Succinate semialdehyde + NAD+ + H2O <=> Succinate + NADH + H+ (R00713, EC 1.2.1.16). Catalysed by succinate-semialdehyde dehydrogenase / glutarate-semialdehyde dehydrogenase: BMEI0386, BMEII0225. Alternatively: Succinate semialdehyde + NADP+ + H2O <=> Succinate + NADPH + H+ (R00714, EC 1.2.1.16, 1.2.1.79). Catalysed by succinate-semialdehyde dehydrogenase / glutarate-semialdehyde dehydrogenase: BMEI0386, BMEII0225.

Further reactions:
  L-Glutamate <=> Ammonia + 2-Oxoglutarate. L-Glutamate + NAD+ + H2O <=> 2-Oxoglutarate + Ammonia + NADH + H+ (R00243, EC 1.4.1.2). Catalysed by glutamate dehydrogenase: BMEI0231.
  L-Glutamate <=> Ammonia + 2-Oxoglutarate. L-Glutamate + NADP+ + H2O <=> 2-Oxoglutarate + Ammonia + NADPH + H+ (R00248, EC 1.4.1.13, 1.4.1.4). Catalysed by glutamate dehydrogenase (NADP+): BMEI1723; glutamate synthase (NADPH) large chain: BMEII0040; glutamate synthase (NADPH) small chain: BMEII0039.
  L-Glutamine + 2-Oxoglutarate => L-Glutamate. 2 L-Glutamate + NADP+ <=> L-Glutamine + 2-Oxoglutarate + NADPH + H+ (R00114, EC 1.4.1.13). Catalysed by glutamate synthase (NADPH) large chain: BMEII0040; glutamate synthase (NADPH) small chain: BMEII0039.
  L-Glutamate => L-Glutamine. ATP + L-Glutamate + Ammonia <=> ADP + Orthophosphate + L-Glutamine (R00253, EC 6.3.1.2). Catalysed by glutamine synthetase: BMEI0979, BMEII0523, BMEII0554.
  L-Glutamine => Ammonia + L-Glutamate. L-Glutamine + H2O <=> L-Glutamate + Ammonia (R00256, EC 3.5.1.2, 6.3.5.5). Catalysed by glutaminase: BMEII0907, BMEII0908; carbamoyl-phosphate synthase large subunit: BMEI0522; carbamoyl-phosphate synthase small subunit: BMEI0526; phosphoribosylformylglycinamidine synthase subunit PurQ / glutaminase: BMEI1124.
  L-Glutamine => Carbamoyl phosphate. 2 ATP + L-Glutamine + HCO3- + H2O <=> 2 ADP + Orthophosphate + L-Glutamate + Carbamoyl phosphate (R00575, EC 6.3.5.5). Catalysed by carbamoyl-phosphate synthase large subunit: BMEI0522; carbamoyl-phosphate synthase small subunit: BMEI0526.
  L-Glutamine => D-Glucosamine 6-phosphate. L-Glutamine + D-Fructose 6-phosphate <=> L-Glutamate + D-Glucosamine 6-phosphate (R00768, EC 2.6.1.16). Catalysed by glutamine---fructose-6-phosphate transaminase (isomerizing): BMEII0685, BMEII0384.
  L-Glutamine => 5-Phosphoribosylamine. 5-Phosphoribosylamine + Diphosphate + L-Glutamate <=> L-Glutamine + 5-Phospho-alpha-D-ribose 1-diphosphate + H2O (R01072, EC 2.4.2.14). Catalysed by amidophosphoribosyltransferase: BMEI1488.
  (S)-1-Pyrroline-5-carboxylate <=> L-Glutamate. (S)-1-Pyrroline-5-carboxylate + NAD+ + 2 H2O <=> L-Glutamate + NADH + H+ (R00707, EC 1.2.1.88). Catalysed by RHH-type transcriptional regulator, proline utilization regulon repressor / proline dehydrogenase / delta 1-pyrroline-5-carboxylate dehydrogenase: BMEII0564.
  (S)-1-Pyrroline-5-carboxylate <=> L-Glutamate. (S)-1-Pyrroline-5-carboxylate + NADP+ + 2 H2O <=> L-Glutamate + NADPH + H+ (R00708, EC 1.2.1.88). Catalysed by RHH-type transcriptional regulator, proline utilization regulon repressor / proline dehydrogenase / delta 1-pyrroline-5-carboxylate dehydrogenase: BMEII0564.
  L-Aspartate <=> Oxaloacetate. L-Aspartate + 2-Oxoglutarate <=> Oxaloacetate + L-Glutamate (R00355, EC 2.6.1.1). Catalysed by aspartate aminotransferase: BMEI0516.
  L-Asparagine => L-Aspartate. L-Asparagine + H2O <=> L-Aspartate + Ammonia (R00485, EC 3.5.1.1). Catalysed by L-asparaginase: BMEI0105, BMEI0107.
  L-Aspartate => Fumarate. L-Aspartate <=> Fumarate + Ammonia (R00490, EC 4.3.1.1). Catalysed by aspartate ammonia-lyase: BMEI0109.
  L-Aspartate => N6-(1,2-Dicarboxyethyl)-AMP. GTP + IMP + L-Aspartate <=> GDP + Orthophosphate + N6-(1,2-Dicarboxyethyl)-AMP (R01135, EC 6.3.4.4). Catalysed by adenylosuccinate synthase: BMEI0351.
  N6-(1,2-Dicarboxyethyl)-AMP => Fumarate. N6-(1,2-Dicarboxyethyl)-AMP <=> Fumarate + AMP (R01083, EC 4.3.2.2). Catalysed by adenylosuccinate lyase: BMEI1117.
  L-Aspartate => N-Carbamoyl-L-aspartate. Carbamoyl phosphate + L-Aspartate <=> Orthophosphate + N-Carbamoyl-L-aspartate (R01397, EC 2.1.3.2). Catalysed by aspartate carbamoyltransferase catalytic subunit: BMEII0670.
  L-Aspartate => N-(L-Arginino)succinate. ATP + L-Citrulline + L-Aspartate <=> AMP + Diphosphate + N-(L-Arginino)succinate (R01954, EC 6.3.4.5). Catalysed by argininosuccinate synthase: BMEI1870.
  N-(L-Arginino)succinate => Fumarate. N-(L-Arginino)succinate <=> Fumarate + L-Arginine (R01086, EC 4.3.2.1). Catalysed by argininosuccinate lyase: BMEI0086.

Modules complete in this genome:
  GABA (gamma-Aminobutyrate) shunt (M00027)
